Glycolysis in Natrialba asiatica DSM 12278

Class: Carbohydrate degradation. Proteins placed by automatic annotation (unreviewed entries).

Sub-pathway: D-glyceraldehyde 3-phosphate and glycerone phosphate from D-glucose
Step 2 of 4: glucose-6-phosphate isomerase (EC 5.3.1.9). Genes: pgi (C481_15545, M0APG8)
  alpha-D-glucose 6-phosphate = beta-D-fructose 6-phosphate [RHEA:11816]

Sub-pathway: D-glyceraldehyde 3-phosphate from glycerone phosphate
Step 1 of 1: triose-phosphate isomerase (EC 5.3.1.1). Genes: tpiA (C481_08086, M0AVA0)
  D-glyceraldehyde 3-phosphate = dihydroxyacetone phosphate [RHEA:18585]

Sub-pathway: pyruvate from D-glyceraldehyde 3-phosphate
Step 1 of 5: glyceraldehyde-3-phosphate dehydrogenase (phosphorylating) (EC 1.2.1.12); glyceraldehyde-3-phosphate dehydrogenase (NAD(P)(+)) (phosphorylating) (EC 1.2.1.59). Genes: gap (C481_17447, M0AKI7)
  D-glyceraldehyde 3-phosphate + phosphate + NAD(+) = (2R)-3-phospho-glyceroyl phosphate + NADH + H(+) [RHEA:10300]
  D-glyceraldehyde 3-phosphate + phosphate + NADP(+) = (2R)-3-phospho-glyceroyl phosphate + NADPH + H(+) [RHEA:10296]
Step 2 of 5: phosphoglycerate kinase (EC 2.7.2.3). Genes: pgk (C481_11779, M0ASG5)
  (2R)-3-phosphoglycerate + ATP = (2R)-3-phospho-glyceroyl phosphate + ADP [RHEA:14801]
Step 3 of 5: phosphoglycerate mutase (2,3-diphosphoglycerate-dependent) (EC 5.4.2.11); phosphoglycerate mutase (2,3-diphosphoglycerate-independent) (EC 5.4.2.12). Genes: gpmI (C481_16962, M0AIW3)
  (2R)-2-phosphoglycerate = (2R)-3-phosphoglycerate [RHEA:15901]
Step 4 of 5: phosphopyruvate hydratase (EC 4.2.1.11). Genes: eno (C481_06736, M0AUF8)
  (2R)-2-phosphoglycerate = phosphoenolpyruvate + H2O [RHEA:10164]
Step 5 of 5: pyruvate kinase (EC 2.7.1.40). Genes: C481_15080 (M0AKF4)
  pyruvate + ATP = phosphoenolpyruvate + ADP + H(+) [RHEA:18157]
